Glycerophospholipid metabolism in Aquitalea palustris

Class: Membrane lipid metabolism. Proteins placed by automatic annotation (unreviewed entries).

Member: glycerol-3-phosphate dehydrogenase [NAD(P)(+)] (EC 1.1.1.94); glycerol-3-phosphate dehydrogenase (NAD(+)) (EC 1.1.1.8). Genes: gpsA (EAY64_10030, A0A454JIJ4)
  sn-glycerol 3-phosphate + NAD(+) = dihydroxyacetone phosphate + NADH + H(+) [RHEA:11092]
  sn-glycerol 3-phosphate + NADP(+) = dihydroxyacetone phosphate + NADPH + H(+) [RHEA:11096]
